Organism: Zancudomyces culisetae. Proteins placed by automatic annotation (unreviewed entries).

Sub-pathway: acetoacetate and fumarate from L-phenylalanine
Step 2 of 6: tyrosine transaminase (EC 2.6.1.5); aromatic-amino-acid transaminase (EC 2.6.1.57). Genes: AX774_g5840 (A0A1R1PIN7), AX774_g3977 (A0A1R1PNI8)
  L-tyrosine + 2-oxoglutarate = 3-(4-hydroxyphenyl)pyruvate + L-glutamate [RHEA:15093]
Step 6 of 6: fumarylacetoacetase (EC 3.7.1.2). Genes: AX774_g2955 (A0A1R1PRF4)
  4-fumarylacetoacetate + H2O = acetoacetate + fumarate + H(+) [RHEA:10244]

Not placed at a step:
Other members. Genes: AX774_g8014 (A0A1R1PCC6), AX774_g6138 (A0A1R1PHN5), AX774_g3516 (A0A1R1PPT9)

Pathway: L-phenylalanine degradation (amino-acid degradation) in Zancudomyces culisetae.
